Organism: Zymobacter palmae. Proteins placed by automatic annotation (unreviewed entries).

Sub-pathway: AMP from IMP
Step 1 of 2: adenylosuccinate synthase (EC 6.3.4.4). Genes: purA (ZBT109_1859, A0A348HG53)
  IMP + L-aspartate + GTP = N(6)-(1,2-dicarboxyethyl)-AMP + GDP + phosphate + 2 H(+) [RHEA:15753]
Step 2 of 2: adenylosuccinate lyase (EC 4.3.2.2). Genes: ZBT109_0535 (A0A348HCH1)
  (2S)-2-[5-amino-1-(5-phospho-beta-D-ribosyl)imidazole-4-carboxamido]succinate = 5-amino-1-(5-phospho-beta-D-ribosyl)imidazole-4-carboxamide + fumarate [RHEA:23920]
  N(6)-(1,2-dicarboxyethyl)-AMP = fumarate + AMP [RHEA:16853]

Pathway: AMP biosynthesis via de novo pathway (purine metabolism) in Zymobacter palmae.
